A KEGG organism pathway
Organism: Streptosporangium roseum (Prokaryotes > Bacteria > Actinomycetota > Streptosporangium)
Projected from a reference pathway through KEGG orthologs, so not all of it need apply to this organism.

[Genes]
  Sros_4476: Alpha-L-fucosidase [K01206; EC 3.2.1.51]
  Sros_3060: Beta-N-acetylhexosaminidase [K12373; EC 3.2.1.52]
  Sros_4989: Beta-N-acetylhexosaminidase [K12373; EC 3.2.1.52]
  Sros_7462: conserved hypothetical protein [K12373; EC 3.2.1.52]
  Sros_7722: Beta-N-acetylhexosaminidase [K12373; EC 3.2.1.52]
  Sros_9002: Beta-N-acetylhexosaminidase [K12373; EC 3.2.1.52]
  Sros_9094: Beta-N-acetylhexosaminidase [K12373; EC 3.2.1.52]
  Sros_5307: Beta-mannosidase [K01192; EC 3.2.1.25]
  Sros_7372: N-acetylglucosamine-6-sulfatase [K01137; EC 3.1.6.14]
  Sros_3062: Non-specific serine/threonine protein kinase [K13444; EC 1.8.3.7]

This pathway is Lysosome - Streptosporangium roseum.
KEGG pathway sro04142
Class: Cellular Processes > Transport and catabolism
